# Pag.B06G001229.2.v3.1
Organism: Populus alba x Populus glandulosa

Receptors in cell-cell communication lists:
- Pag.A14G000589.1.v3.1: listed by PlantPhoneDB; from orthologs
- Pag.B01G001692.2.v3.1: listed by PlantPhoneDB; from orthologs
- Pag.B01G001692.3.v3.1: listed by PlantPhoneDB; from orthologs
- Pag.B12G001249.1.v3.1: listed by PlantPhoneDB; from orthologs
- Pag.B14G000541.10.v3.1: listed by PlantPhoneDB; from orthologs
- Pag.B14G000541.6.v3.1: listed by PlantPhoneDB; from orthologs
- Pag.B14G000541.7.v3.1: listed by PlantPhoneDB; from orthologs
- Pag.B14G000541.8.v3.1: listed by PlantPhoneDB; from orthologs
- Pag.B14G000541.9.v3.1: listed by PlantPhoneDB; from orthologs